# Fatty acid degradation - Bifidobacterium choerinum
KEGG pathway bcho00071
Organism: Bifidobacterium choerinum (Prokaryotes > Bacteria > Actinomycetota > Bifidobacterium)
Projected from a reference pathway through KEGG orthologs, so not all of it need apply to this organism.
Class: Metabolism > Lipid metabolism

## Reactions
Hexadecanoic acid <=> Palmitoyl-CoA. ATP + Hexadecanoic acid + CoA <=> AMP + Palmitoyl-CoA + Diphosphate (R01280, EC 6.2.1.3). Catalysed by long-chain-fatty-acid---CoA ligase: BcFMB_01135, BcFMB_05795, BcFMB_06810, BcFMB_02810, BcFMB_07555.
Primary alcohol <=> Aldehyde. Primary alcohol + NAD+ <=> Aldehyde + NADH + H+ (R00623, EC 1.1.1.1). Catalysed by acetaldehyde dehydrogenase / alcohol dehydrogenase: BcFMB_04340.

## Modules complete in this genome
beta-Oxidation, acyl-CoA synthesis (M00086)
